One subsystem of EMBL GEMs Bacillus campisalis SA2 6, a genome-scale metabolic model of Bacillus campisalis SA2 6: 3 reactions and 3 genes.
The model file names no subsystems; reactions are grouped by the subsystem or pathway that their identifiers have in BiGG, VMH, KEGG or MetaCyc, so a group may be only a fragment of its pathway.

1. 5 carboxymethyl 2 hydroxymuconate delta isomerase, EC 5.3.3.10
   5-Carboxymethyl-2-hydroxymuconate -> 5-Carboxy-2-oxohept-3-enedioate  (cytosol)

2. 2-hydroxyhepta-2,4-diene-1,7-dioate isomerase
   2-Hydroxyhepta-2-4-dienedioate <-> 2-Oxohept-3-ene-1,7-dioate  (cytosol)
   Genes: WP_046522624.1 or WP_046525428.1

3. 2-oxo-hept-3-ene-1,7-dioate hydratase, EC 4.2.1.-
   H2O + 2-Oxohept-3-ene-1,7-dioate -> 2,4-Dihydroxyhept-2-enedioate  (cytosol)
   Genes: WP_046522621.1

Genes: WP_046522624.1, WP_046525428.1, WP_046522621.1

Subsystem: Tyrosine metabolism